Ribosome 50S subunit in Candidatus Desulfobacillus denitrificans

Genome GCA_017347485.1 (Betaproteobacteria); 33 of 33 orthologous groups present.

- RplA, Ribosomal protein L1 (COG0081): DSYM_26680 (BBO21969.1, 233 aa)
- RplB, Ribosomal protein L2 (COG0090): DSYM_26550 (BBO21956.1, 275 aa)
- RplC, Ribosomal protein L3 (COG0087): DSYM_26580 (BBO21959.1, 212 aa)
- RplD, Ribosomal protein L4 (COG0088): DSYM_26570 (BBO21958.1, 206 aa)
- RplE, Ribosomal protein L5 (COG0094): DSYM_26460 (BBO21947.1, 179 aa)
- RplF, Ribosomal protein L6P/L9E (COG0097): DSYM_26430 (BBO21944.1, 177 aa)
- RplI, Ribosomal protein L9 (COG0359): DSYM_11010 (BBO20402.1, 149 aa)
- RplJ, Ribosomal protein L10 (COG0244): DSYM_26670 (BBO21968.1, 165 aa)
- RplK, Ribosomal protein L11 (COG0080): DSYM_26690 (BBO21970.1, 143 aa)
- RplL, Ribosomal protein L7/L12 (COG0222): DSYM_26660 (BBO21967.1, 125 aa)
- RplM, Ribosomal protein L13 (COG0102): DSYM_05190 (BBO19820.1, 142 aa)
- RplN, Ribosomal protein L14 (COG0093): DSYM_26480 (BBO21949.1, 119 aa)
- RplO, Ribosomal protein L15 (COG0200): DSYM_26390 (BBO21940.1, 145 aa)
- RplP, Ribosomal protein L16/L10AE (COG0197): DSYM_26510 (BBO21952.1, 137 aa)
- RplQ, Ribosomal protein L17 (COG0203): DSYM_26310 (BBO21932.1, 130 aa)
- RplR, Ribosomal protein L18 (COG0256): DSYM_26420 (BBO21943.1, 117 aa)
- RplS, Ribosomal protein L19 (COG0335): DSYM_22770 (BBO21578.1, 125 aa)
- RplT, Ribosomal protein L20 (COG0292): DSYM_17250 (BBO21026.1, 119 aa)
- RplU, Ribosomal protein L21 (COG0261): DSYM_06990 (BBO20000.1, 103 aa)
- RplV, Ribosomal protein L22 (COG0091): DSYM_26530 (BBO21954.1, 119 aa)
- RplW, Ribosomal protein L23 (COG0089): DSYM_26560 (BBO21957.1, 101 aa)
- RplX, Ribosomal protein L24 (COG0198): DSYM_26470 (BBO21948.1, 105 aa)
- RplY, Ribosomal protein L25 (general stress protein Ctc) (COG1825): DSYM_03130 (BBO19614.1, 227 aa)
- RpmA, Ribosomal protein L27 (COG0211): DSYM_06980 (BBO19999.1, 86 aa)
- RpmB, Ribosomal protein L28 (COG0227): DSYM_09430 (BBO20244.1, 77 aa)
- RpmC, Ribosomal protein L29 (COG0255): DSYM_26500 (BBO21951.1, 64 aa)
- RpmD, Ribosomal protein L30/L7E (COG1841): DSYM_26400 (BBO21941.1, 60 aa)
- RpmE, Ribosomal protein L31 (COG0254): DSYM_10370 (BBO20338.1, 72 aa)
- RpmF, Ribosomal protein L32 (COG0333): DSYM_16040 (BBO20905.1, 59 aa)
- RpmG, Ribosomal protein L33 (COG0267): DSYM_09420 (BBO20243.1, 52 aa)
- RpmH, Ribosomal protein L34 (COG0230): DSYM_31040 (BBO22405.1, 44 aa)
- RpmI, Ribosomal protein L35 (COG0291): DSYM_17260 (BBO21027.1, 65 aa)
- RpmJ, Ribosomal protein L36 (COG0257): DSYM_26360 (BBO21937.1, 37 aa)
